L-threonine biosynthesis in Streptomyces melanosporofaciens

Class: Amino-acid biosynthesis. Proteins placed by automatic annotation (unreviewed entries).

Sub-pathway: L-threonine from L-aspartate
Step 1 of 5: aspartate kinase (EC 2.7.2.4). Genes: SAMN04490356_3209 (A0A1H4QFE3)
  L-aspartate + ATP = 4-phospho-L-aspartate + ADP [RHEA:23776]
Step 2 of 5: aspartate-semialdehyde dehydrogenase (EC 1.2.1.11). Genes: asd (SAMN04490356_2149, A0A1H4N7X9), asd (SAMN04490356_3208, A0A1H4QF99)
  L-aspartate 4-semialdehyde + phosphate + NADP(+) = 4-phospho-L-aspartate + NADPH + H(+) [RHEA:24284]
Step 3 of 5: homoserine dehydrogenase (EC 1.1.1.3). Genes: SAMN04490356_4793 (A0A1H4TW02)
  L-homoserine + NAD(+) = L-aspartate 4-semialdehyde + NADH + H(+) [RHEA:15757]
  L-homoserine + NADP(+) = L-aspartate 4-semialdehyde + NADPH + H(+) [RHEA:15761]
Step 4 of 5: homoserine kinase (EC 2.7.1.39). Genes: thrB (SAMN04490356_4795, A0A1H4TX55)
  L-homoserine + ATP = O-phospho-L-homoserine + ADP + H(+) [RHEA:13985]
Step 5 of 5: threonine synthase (EC 4.2.3.1). Genes: SAMN04490356_4794 (A0A1H4TWP1)
  O-phospho-L-homoserine + H2O = L-threonine + phosphate [RHEA:10840]
